EMBL GEMs Oligella ureolytica DSM 18253: Exchange and demand reactions
Organism: Oligella ureolytica DSM 18253
189 reactions.

Boundary reactions, extracellular space, both ways: (S)-Propane-1,2-diol; D-Glucose; H2O; Meso-2,6-Diaminoheptanedioate; H+; Bicarbonate; 2-Phosphoglycolate; 3,4-Dihydroxyphenylacetaldehyde; L-Leucine; 3-Hydroxypropanoate; L-alanine-D-glutamate-meso-2,6-diaminoheptanedioate; 4-Hydroxybenzaldehyde; 4-Hydroxybenzoate; L-Alanine; Chloride; L-alanine-D-glutamate-meso-2,6-diaminoheptanedioate-D-alanine; 5-Methylthio-D-ribose; L-Arabinose; 4-Aminobutanoate; Acetoacetate; Acetaldehyde; Acetate; Choline; N-Acetylneuraminate; Phosphate; R Acetoin; Ammonium; Adenine; Agmatine; 2-Oxoglutarate; L-Malate; D-Alanyl-D-alanine; L-Asparagine; L-Cysteine; D-Alanine; L-Glutamine; Glycine; L-Serine; L-Threonine; L-Arginine; Allantoin; Cys-Gly; N-Acetyl-D-glucosamine(anhydrous)N-Acetylmuramic acid; D Arabinose; Fe3+; L-Lysine; Ornithine; L-Aspartate; Arsenite; Arsenate; Potassium; L-Proline; Methanol; Butanesulfonate; Butyrate (n-C4:0); Benzoate; Calcium; 1,5-Diaminopentane; Citrate; Magnesium; Mn2+; Co2+; Zinc; Succinate; Formate; Cold adapted KDO(2)-lipid (A); Oxalate; CO2; Cytosine; Cu2+; Cu+; O2; L-Cystathionine; L-Glutamate; Cytidine; Diacetyl; Decanoate (n-C10:0); Dihydroxyacetone; D-Lactate; Dimethyl sulfide; Dimethyl sulfoxide; Dopamine; Ethanolamine; Ethanol; H2; Formaldehyde; Fe2+; Enterochelin; Ferrioxamine-B-fe; Ferrioxamine-B; D-Fructose; Fumarate; Sn-Glycero-3-phosphocholine; Sn-Glycero-3-phosphoethanolamine; Sn-Glycero-3-phospho-1-inositol; Glycerophosphoserine; Reduced glutathione; D-Gluconate; D-Glucuronate; Glycerol 3-phosphate; Glycine betaine; Glycerol 2-phosphate; (R)-Glycerate; Glycolate; Glycerol; 4-Amino-4-deoxy-L-arabinose modified core oligosaccharide lipid A (G. metallireducens, variant 1); Hydrogen peroxide; Guanine; Hydrogen sulfide; Protoheme; L-Histidine; L-Homoserine; 4-Hydroxyphenylacetate; Hypoxanthine; Hexanoate (n-C6:0); Taurine; Isobutyrate; L-Isoleucine; Indole; Myo-Inositol; KDO(2)-lipid IV(A); Lactose; KDO(2)-lipid (A); D-Malate; D-Mannose 6-phosphate; Two linked disacharide pentapeptide murein units (uncrosslinked, middle of chain); Two disacharide linked murein units, pentapeptide crosslinked tetrapeptide (A2pm->D-ala) (middle of chain); Two disacharide linked murein units, pentapeptide corsslinked tripeptide (A2pm->A2pm) (middle of chain); Three linked disacharide pentapeptide murein units (uncrosslinked, middle of chain); Three disacharide linked murein units (pentapeptide crosslinked tetrapeptide (A2pm->D-ala) tetrapeptide corsslinked tetrapeptide (A2pm->D-ala)) (middle of chain); Melibiose; L-Methionine; Molybdate; Undecaprenyl-diphospho-N-acetylmuramoyl-(N-acetylglucosamine)-L-ala-D-glu-meso-2,6-diaminopimeloyl-D-ala-D-ala; Undecaprenyl diphosphate; Methanesulfonate; Nitrous oxide; Nicotinate; NMN; Nitrite; N Ribosylnicotinamide C11H15N2O5; Nitrate; Nitric oxide; Undecaprenyl diphosphate galactose-rhamnose-mannose-abequose-acetyl; Octanoate (n-C8:0); Phenylacetaldehyde; Phenylacetic acid; (R)-Pantothenate; Propionate (n-C3:0); 1-Propanol.
Boundary reactions, extracellular space, both ways: L-Prolinylglycine; Putrescine; Pyridoxamine; Pyridoxine; Pyruvate; Quinate; Sulfate; L-Tyrosine; L-Valine; Spermidine; Urea; Salmochelin-S2-Fe-III; Salmochelin-SX; Shikimate; Sulfite; Sulfur; Sucrose; D-tartrate; L-tartrate; Thiamin; Thymidine; Trimethylamine; Trimethylamine N-oxide; Toluene; Trehalose; Thiosulfate; Uracil; Vanillin; Vanillate; Xanthine; Xanthosine; L-Xylulose.
Boundary reactions, cytosol, leaves the system: 2-Octaprenyl-6-hydroxyphenol; P-Cresol; 5'-deoxyribose; Bis-molybdopterin guanine dinucleotide; 4-hydroxy-5-methyl-3(2H)-furanone; Lipoate (protein bound); Siroheme.